# Protein homeostasis > protein quality control > ER Quality Control (ERQC) machinery

Organism: Spirodela polyrhiza
Source: MapMan bin assignment (MapMan store resource 545)

Protein homeostasis > protein quality control > ER Quality Control (ERQC) machinery > calnexin/calreticulin chaperone system (6):
spipo2g0056700 spipo18g0033100 spipo18g0024400 spipo19g0011700 spipo4g0087900 spipo21g0021800

Protein homeostasis > protein quality control > ER Quality Control (ERQC) machinery > BiP chaperone system (12):
- spipo0g0077500
- spipo13g0041700
- spipo7g0019000
- spipo8g0032600
- spipo10g0015000
- spipo7g0013800
- spipo3g0026600
- spipo4g0028000
- spipo29g0018300
- spipo4g0027900
- spipo29g0016900
- spipo8g0023500

Identifier: 19.1.1
Parent bin: Protein homeostasis > protein quality control
Child terms with annotated genes: Protein homeostasis > protein quality control > ER Quality Control (ERQC) machinery > calnexin/calreticulin chaperone system (6); Protein homeostasis > protein quality control > ER Quality Control (ERQC) machinery > BiP chaperone system (12)
